Pathway: Cysteine and methionine metabolism - Mycobacterium saskatchewanense
KEGG pathway msak00270
Organism: Mycobacterium saskatchewanense (Prokaryotes > Bacteria > Actinomycetota > Mycobacterium)
The steps and any description are KEGG's general ones. This genome's genes are matched to them by orthology.
Class: Metabolism > Amino acid metabolism

Cysteine and methionine are sulfur-containing amino acids. Cysteine is synthesized from serine through different pathways in different organism groups. In bacteria and plants, cysteine is converted from serine (via acetylserine) by transfer of hydrogen sulfide. In animals, methionine-derived homocysteine is used as sulfur source and its condensation product with serine (cystathionine) is converted to cysteine. Cysteine is metabolized to pyruvate in multiple routes. Methionine is an essential amino acid, which animals cannot synthesize. In bacteria and plants, methionine is synthesized from aspartate. S-Adenosylmethionine (SAM), synthesized from methionine and ATP, is a methyl group donor in many important transfer reactions including DNA methylation for regulation of gene expression. SAM may also be used to regenerate methionine in the methionine salvage pathway.

Methionine biosynthesis, aspartate => homoserine => methionine (module M00017, complete in this genome)
1. L-Aspartate => 4-Phospho-L-aspartate. ATP + L-Aspartate <=> ADP + 4-Phospho-L-aspartate (R00480, EC 2.7.2.4). Catalysed by aspartate kinase: ask (MSAS_31170).
2. 4-Phospho-L-aspartate => L-Aspartate 4-semialdehyde. L-Aspartate 4-semialdehyde + Orthophosphate + NADP+ <=> 4-Phospho-L-aspartate + NADPH + H+ (R02291, EC 1.2.1.11). Catalysed by aspartate-semialdehyde dehydrogenase: asd (MSAS_31160).
3. L-Aspartate 4-semialdehyde <=> L-Homoserine. L-Homoserine + NAD+ <=> L-Aspartate 4-semialdehyde + NADH + H+ (R01773, EC 1.1.1.3). Catalysed by homoserine dehydrogenase: hom (MSAS_19660). Alternatively: L-Homoserine + NADP+ <=> L-Aspartate 4-semialdehyde + NADPH + H+ (R01775, EC 1.1.1.3). Catalysed by homoserine dehydrogenase: hom.
4. L-Homoserine <=> O-Succinyl-L-homoserine. Succinyl-CoA + L-Homoserine <=> CoA + O-Succinyl-L-homoserine (R01777, EC 2.3.1.46). Catalysed by homoserine O-acetyltransferase/O-succinyltransferase: metX (MSAS_46930), MSAS_18040, MSAS_33860.
5. O-Succinyl-L-homoserine => L-Cystathionine. O-Succinyl-L-homoserine + L-Cysteine <=> L-Cystathionine + Succinate (R03260, EC 2.5.1.48). Catalysed by cystathionine gamma-synthase: metB (MSAS_22470).
6. From the product of step 3: L-Homoserine => O-Phospho-L-homoserine. ATP + L-Homoserine <=> ADP + O-Phospho-L-homoserine (R01771, EC 2.7.1.39). Catalysed by homoserine kinase: thrB (MSAS_19640).
7. O-Phospho-L-homoserine => L-Cystathionine. Reaction R13363. No gene is listed for this step.
8. L-Cystathionine => L-Homocysteine. L-Cystathionine + H2O <=> L-Homocysteine + Ammonia + Pyruvate (R01286, EC 4.4.1.13). Catalysed by cysteine-S-conjugate beta-lyase: MSAS_13390.
9. L-Homocysteine => L-Methionine. 5-Methyltetrahydrofolate + L-Homocysteine <=> Tetrahydrofolate + L-Methionine (R00946, EC 2.1.1.13). Catalysed by 5-methyltetrahydrofolate--homocysteine methyltransferase: metH (MSAS_10620). Alternatively: 5-Methyltetrahydropteroyltri-L-glutamate + L-Homocysteine <=> Tetrahydropteroyltri-L-glutamate + L-Methionine (R04405, EC 2.1.1.14). Catalysed by 5-methyltetrahydropteroyltriglutamate--homocysteine methyltransferase: metE (MSAS_21720).

Cysteine biosynthesis, serine => cysteine (module M00021, complete in this genome)
1. L-Serine <=> O-Acetyl-L-serine. L-Serine + Acetyl-CoA <=> O-Acetyl-L-serine + CoA (R00586, EC 2.3.1.30). Catalysed by serine O-acetyltransferase: cysE (MSAS_14940).
2. O-Acetyl-L-serine + Hydrogen sulfide => L-Cysteine. O-Acetyl-L-serine + Hydrogen sulfide <=> L-Cysteine + Acetate (R00897, EC 2.5.1.47). Catalysed by cysteine synthase: cysK1 (MSAS_14930), MSAS_30410.

Methionine degradation (module M00035, partly present)
1. L-Methionine => S-Adenosyl-L-methionine. Orthophosphate + Diphosphate + S-Adenosyl-L-methionine <=> ATP + L-Methionine + H2O (R00177, EC 2.5.1.6). Catalysed by S-adenosylmethionine synthetase: metK (MSAS_01680).
2. S-Adenosyl-L-methionine => S-Adenosyl-L-homocysteine. Reaction R04858. No gene is listed for this step.
3. S-Adenosyl-L-homocysteine => L-Homocysteine. S-Adenosyl-L-homocysteine + H2O <=> Adenosine + L-Homocysteine (R00192, EC 3.13.2.1). Catalysed by adenosylhomocysteinase: ahcY (MSAS_48470).
4. L-Serine + L-Homocysteine => L-Cystathionine. L-Serine + L-Homocysteine <=> L-Cystathionine + H2O (R01290, EC 4.2.1.22). Catalysed by cystathionine beta-synthase: cbs (MSAS_22490).

Further reactions
  S-Adenosylmethioninamine => 5'-Methylthioadenosine. S-Adenosylmethioninamine + Putrescine <=> 5'-Methylthioadenosine + Spermidine (R01920, EC 2.5.1.16). Catalysed by spermidine synthase: speE (MSAS_00630).
  5'-Methylthioadenosine => S-Methyl-5-thio-D-ribose 1-phosphate. 5'-Methylthioadenosine + Orthophosphate <=> Adenine + S-Methyl-5-thio-D-ribose 1-phosphate (R01402, EC 2.4.2.28). Catalysed by 5'-methylthioadenosine phosphorylase: mtnP (MSAS_42630); purine-nucleoside/S-methyl-5'-thioadenosine phosphorylase / adenosine deaminase: MSAS_11000.
  Methanethiol => L-Methionine. O-Acetyl-L-homoserine + Methanethiol <=> L-Methionine + Acetate (R00651, EC 2.5.1.49). Catalysed by O-acetylhomoserine (thiol)-lyase: metC (MSAS_46940).
  L-Homoserine => O-Acetyl-L-homoserine. Acetyl-CoA + L-Homoserine <=> CoA + O-Acetyl-L-homoserine (R01776, EC 2.3.1.31). Catalysed by homoserine O-acetyltransferase/O-succinyltransferase: metX, MSAS_18040, MSAS_33860.
  O-Acetyl-L-homoserine => L-Homocysteine. O-Acetyl-L-homoserine + Hydrogen sulfide <=> L-Homocysteine + Acetate (R01287, EC 2.5.1.49). Catalysed by O-acetylhomoserine (thiol)-lyase: metC.
  O-Acetyl-L-homoserine => L-Homocysteine. O-Acetyl-L-homoserine + Thiosulfate + Thioredoxin + H+ <=> L-Homocysteine + Sulfite + Thioredoxin disulfide + Acetate (R02026). Catalysed by cystathionine gamma-synthase: metB; O-acetylhomoserine (thiol)-lyase: metC.
  O-Acetyl-L-homoserine => L-Cystathionine. O-Acetyl-L-homoserine + L-Cysteine <=> L-Cystathionine + Acetate (R03217, EC 2.5.1.48). Catalysed by cystathionine gamma-synthase: metB.
  O-Succinyl-L-homoserine => 2-Oxobutanoate. O-Succinyl-L-homoserine + H2O <=> 2-Oxobutanoate + Succinate + Ammonia (R00999, EC 2.5.1.48). Catalysed by cystathionine gamma-synthase: metB.
  2-Oxobutanoate <=> (S)-2-Aminobutanoate. (S)-2-Aminobutanoate + 2-Oxoglutarate <=> 2-Oxobutanoate + L-Glutamate (R10991, EC 2.6.1.42). Catalysed by branched-chain amino acid aminotransferase: ilvE (MSAS_11590).
  (S)-2-Aminobutanoate => gamma-L-Glutamyl-L-2-aminobutyrate. ATP + L-Glutamate + (S)-2-Aminobutanoate <=> ADP + Orthophosphate + gamma-L-Glutamyl-L-2-aminobutyrate (R10993, EC 6.3.2.2). Catalysed by glutamate---cysteine ligase: egtA (MSAS_31100).
  O-Succinyl-L-homoserine => L-Homocysteine. O-Succinyl-L-homoserine + Hydrogen sulfide <=> L-Homocysteine + Succinate (R01288, EC 2.5.1.48, 2.5.1.-). Catalysed by cystathionine gamma-synthase: metB; O-succinylhomoserine sulfhydrylase: metZ (MSAS_40370).
  L-Cysteine <=> Pyruvate. L-Cysteine + H2O <=> Hydrogen sulfide + Pyruvate + Ammonia (R00782, EC 4.4.1.13). Catalysed by cysteine-S-conjugate beta-lyase: MSAS_13390.
  Mercaptopyruvate => Pyruvate. Mercaptopyruvate + Thioredoxin <=> Hydrogen sulfide + Pyruvate + Thioredoxin disulfide (R03105, EC 2.8.1.2). Catalysed by thiosulfate/3-mercaptopyruvate sulfurtransferase: sseA (MSAS_47770), sseB (MSAS_13290), cysA2 (MSAS_27080).
  L-Cystine => Thiocysteine. L-Cystine + H2O <=> Pyruvate + Ammonia + Thiocysteine (R02408, EC 4.4.1.13). Catalysed by cysteine-S-conjugate beta-lyase: MSAS_13390.
  O-Phospho-L-serine <=> 3-Phosphonooxypyruvate. O-Phospho-L-serine + 2-Oxoglutarate <=> 3-Phosphonooxypyruvate + L-Glutamate (R04173, EC 2.6.1.52). Catalysed by phosphoserine aminotransferase: serC (MSAS_25300).
  3-Phosphonooxypyruvate <=> 3-Phospho-D-glycerate. 3-Phospho-D-glycerate + NAD+ <=> 3-Phosphonooxypyruvate + NADH + H+ (R01513, EC 1.1.1.95). Catalysed by D-3-phosphoglycerate dehydrogenase / 2-oxoglutarate reductase: serA_2 (MSAS_53250), serA2 (MSAS_45490).
  O-Phospho-L-serine => L-Cysteine. O-Phospho-L-serine + Hydrogen sulfide <=> L-Cysteine + Orthophosphate (R07274, EC 2.5.1.47). Catalysed by cysteine synthase: cysK1, MSAS_30410.
  (2R)-3-Sulfolactate <=> 3-Sulfopyruvate. (2R)-3-Sulfolactate + NAD+ <=> 3-Sulfopyruvate + NADH + H+ (R07136, EC 1.1.1.37). Catalysed by malate dehydrogenase: mdh (MSAS_20490).

Compounds on the reference map, across all species
S-Adenosyl-L-methionine; S-Adenosyl-L-homocysteine; Pyruvate; L-Alanine; L-Aspartate; Glutathione; Sulfate; L-Serine; L-Methionine; Sulfite; L-Cysteine; 2-Oxobutanoate; L-Homocysteine; 5'-Methylthioadenosine; 3-Phospho-D-glycerate; L-Homoserine; Hydrogen sulfide; Methanethiol; L-Aspartate 4-semialdehyde; L-Cystine; L-Cysteate; 3-Sulfino-L-alanine; D-Cysteine; Mercaptopyruvate; O-Acetyl-L-serine; O-Phospho-L-serine; O-Acetyl-L-homoserine; O-Phospho-L-homoserine; O-Succinyl-L-homoserine; S-Adenosylmethioninamine; 4-Methylthio-2-oxobutanoic acid; 1-Aminocyclopropane-1-carboxylate; L-Homocystine; Thiocysteine; Dehydroalanine; L-Cystathionine; (S)-2-Aminobutanoate; L-Methionine S-oxide; 4-Phospho-L-aspartate; 5-Methylthio-D-ribose; N-Formylmethionine; 3-Phosphonooxypyruvate; S-Inosyl-L-homocysteine; S-Ribosyl-L-homocysteine; S-Methyl-5-thio-D-ribose 1-phosphate; S-Methyl-5-thio-D-ribulose 1-phosphate; Nicotianamine; Aminoacyl-L-methionine; S-Glutathionyl-L-cysteine; 3-Sulfinylpyruvate; 3-Sulfopyruvate; 3-Mercaptolactate; S-Sulfo-L-cysteine; Ethylene; 3-(Methylthio)propanoate; Sulfur dioxide; 1-Deoxy-D-xylulose 5-phosphate; HSO3-; (S)-3-Sulfolactate; (2R)-3-Sulfolactate; 1,2-Dihydroxy-5-(methylthio)pent-1-en-3-one; 2,3-Diketo-5-methylthiopentyl-1-phosphate; 2-Hydroxy-3-keto-5-methylthiopentenyl-1-phosphate; N-Acyl-L-homoserine lactone; 5'-S-Methyl-5'-thioinosine; gamma-L-Glutamyl-L-2-aminobutyrate; Ophthalmate; S-Methyl-1-thio-D-xylulose 5-phosphate

Modules complete in this genome
  Cysteine biosynthesis, serine => cysteine (M00021)
  Methionine biosynthesis, aspartate => homoserine => methionine (M00017)

Related pathways
  Glycolysis / Gluconeogenesis; Alanine, aspartate and glutamate metabolism; Glycine, serine and threonine metabolism; Valine, leucine and isoleucine biosynthesis; Taurine and hypotaurine metabolism; Glutathione metabolism; Pyruvate metabolism; Propanoate metabolism; Pantothenate and CoA biosynthesis; Terpenoid backbone biosynthesis; Sulfur metabolism
